# Pentose and glucuronate interconversions - Stenotrophomonas oahuensis
KEGG pathway sou00040
Organism: Stenotrophomonas oahuensis (Prokaryotes > Bacteria > other Gammaproteobacteria > Stenotrophomonas)
The steps and any description are KEGG's general ones. This genome's genes are matched to them by orthology.
Class: Metabolism > Carbohydrate metabolism

[Reactions]
* UDP-glucose <=> UDP-glucuronate. UDP-glucose + H2O + 2 NAD+ <=> UDP-glucuronate + 2 NADH + 2 H+ (R00286, EC 1.1.1.22). Catalysed by UDPglucose 6-dehydrogenase: PDM29_20200.
* D-Xylulose <=> D-Xylulose 5-phosphate. ATP + D-Xylulose <=> ADP + D-Xylulose 5-phosphate (R01639, EC 2.7.1.17). Catalysed by xylulokinase: xylB (PDM29_17910).
* D-Glucose 1-phosphate => UDP-glucose. UTP + D-Glucose 1-phosphate <=> Diphosphate + UDP-glucose (R00289, EC 2.7.7.9). Catalysed by UTP--glucose-1-phosphate uridylyltransferase: galU (PDM29_15590).
* 2,5-Dioxopentanoate => 2-Oxoglutarate. 2,5-Dioxopentanoate + NADP+ + H2O <=> 2-Oxoglutarate + NADPH + H+ (R00264, EC 1.2.1.26). Catalysed by 2,5-dioxopentanoate dehydrogenase: PDM29_19760.
* D-Xylose <=> D-Xylulose (R01432, EC 5.3.1.5). Catalysed by xylose isomerase: xylA (PDM29_17905).
* 5-Dehydro-4-deoxy-D-glucuronate <=> (4S)-4,6-Dihydroxy-2,5-dioxohexanoate (R04383, EC 5.3.1.17). Catalysed by 4-deoxy-L-threo-5-hexosulose-uronate ketol-isomerase: kduI (PDM29_07405).
* 2-Dehydro-3-deoxy-D-gluconate <=> (4S)-4,6-Dihydroxy-2,5-dioxohexanoate. 2-Dehydro-3-deoxy-D-gluconate + NAD+ <=> (4S)-4,6-Dihydroxy-2,5-dioxohexanoate + NADH + H+ (R01542, EC 1.1.1.127). Catalysed by 2-dehydro-3-deoxy-D-gluconate 5-dehydrogenase: kduD (PDM29_07410).
* D-Ribulose 5-phosphate <=> D-Xylulose 5-phosphate (R01529, EC 5.1.3.1). Catalysed by ribulose-phosphate 3-epimerase: rpe (PDM29_05460).
